Organism: Actinidia chinensis
Source: MapMan bin assignment (PLAZA 5.0)

Genes assigned to this bin (1):
- Actinidia03827

MapMan bin: Secondary metabolism > terpenoids > carotenoid biosynthesis > xanthophylls > carotenoid hydroxylase activities > carotenoid beta-ring hydroxylase (LUT5)
Identifier: 9.1.6.2.1.2
Parent bin: Secondary metabolism > terpenoids > carotenoid biosynthesis > xanthophylls > carotenoid hydroxylase activities
